Selenocompound metabolism - Ferribacterium limneticum
KEGG pathway fle00450
Organism: Ferribacterium limneticum (Prokaryotes > Bacteria > Betaproteobacteria > Ferribacterium)
The steps and any description are KEGG's general ones. This genome's genes are matched to them by orthology.
Class: Metabolism > Metabolism of other amino acids

Reactions:
L-Selenocysteine => L-Alanine + Hydrogen selenide. L-Selenocysteine + Reduced acceptor <=> Hydrogen selenide + L-Alanine + Acceptor (R03599, EC 4.4.1.16). Catalysed by cysteine desulfurase / selenocysteine lyase: KI610_06025.
Hydrogen selenide => Selenophosphoric acid. ATP + Hydrogen selenide + H2O <=> AMP + Selenophosphoric acid + Orthophosphate (R03595, EC 2.7.9.3). Catalysed by selenide, water dikinase: selD (KI610_05415).
L-Seryl-tRNA(Sec) + Selenophosphoric acid => L-Selenocysteinyl-tRNA(Sec). L-Seryl-tRNA(Sec) + Selenophosphoric acid <=> L-Selenocysteinyl-tRNA(Sec) + Orthophosphate (R08219, EC 2.9.1.1). Catalysed by L-seryl-tRNA(Ser) seleniumtransferase: selA (KI610_00285).
Selenate => Adenylyl selenate. ATP + Selenate <=> Diphosphate + Adenylyl selenate (R04929, EC 2.7.7.4). Catalysed by sulfate adenylyltransferase subunit 1: KI610_08385; sulfate adenylyltransferase subunit 2: cysD (KI610_08390).
L-Selenocystathionine => Selenohomocysteine. L-Selenocystathionine + H2O <=> Selenohomocysteine + Ammonia + Pyruvate (R04941, EC 4.4.1.13). Catalysed by cysteine-S-conjugate beta-lyase: KI610_19515.
Selenohomocysteine => L-Selenomethionine. Selenohomocysteine + 5-Methyltetrahydropteroyltri-L-glutamate <=> L-Selenomethionine + Tetrahydropteroyltri-L-glutamate (R09365, EC 2.1.1.13). Catalysed by 5-methyltetrahydrofolate--homocysteine methyltransferase: metH (KI610_00225).
L-Selenomethionine => Selenomethionyl-tRNA(Met). ATP + L-Selenomethionine + tRNA(Met) <=> AMP + Diphosphate + Selenomethionyl-tRNA(Met) (R04773, EC 6.1.1.10). Catalysed by methionyl-tRNA synthetase: metG (KI610_16835).
Selenite => Hydrogen selenide. Hydrogen selenide + 3 NADP+ + 3 H2O <=> Selenite + 3 NADPH + 5 H+ (R03596, EC 1.8.1.9). Catalysed by thioredoxin reductase (NADPH): trxB (KI610_15820).
Methylselenic acid => Methaneselenol. 2 NADPH + 2 H+ + Methylselenic acid <=> 2 NADP+ + 2 H2O + Methaneselenol (R09372, EC 1.8.1.9). Catalysed by thioredoxin reductase (NADPH): trxB.
